# Thiamine metabolism - Coraliomargarita akajimensis
KEGG pathway caa00730
Organism: Coraliomargarita akajimensis (Prokaryotes > Bacteria > Verrucomicrobiota > Coraliomargarita)
Derived from the reference map by orthology, which does not show that the pathway is active here.
Class: Metabolism > Metabolism of cofactors and vitamins

Thiamine biosynthesis, prokaryotes, AIR (+ DXP/tyrosine) => TMP/TPP (module M00127, partly present):
Step 1: Sulfur-carrier protein => Adenylyl-[sulfur-carrier protein]. Reaction R07459. No gene is listed for this step.
Step 2: Adenylyl-[sulfur-carrier protein] => Thiocarboxy-[sulfur-carrier protein]. Reaction R07461. No gene is listed for this step.
Step 3: New starting compound: L-Tyrosine => Iminoglycine. L-Tyrosine + S-Adenosyl-L-methionine + Reduced acceptor <=> Iminoglycine + 4-Cresol + 5'-Deoxyadenosine + L-Methionine + Acceptor (R10246, EC 4.1.99.19). Catalysed by 2-iminoacetate synthase: Caka_2698.
Step 4: 1-Deoxy-D-xylulose 5-phosphate + Iminoglycine + Thiocarboxy-[sulfur-carrier protein] => 2-[(2R,5Z)-2-Carboxy-4-methylthiazol-5(2H)-ylidene]ethyl phosphate. 1-Deoxy-D-xylulose 5-phosphate + Iminoglycine + Thiocarboxy-[sulfur-carrier protein] <=> 2-[(2R,5Z)-2-Carboxy-4-methylthiazol-5(2H)-ylidene]ethyl phosphate + Sulfur-carrier protein + 2 H2O (R10247, EC 2.8.1.10). Catalysed by thiazole synthase: Caka_2696.
Step 5: 2-[(2R,5Z)-2-Carboxy-4-methylthiazol-5(2H)-ylidene]ethyl phosphate => 2-(2-Carboxy-4-methylthiazol-5-yl)ethyl phosphate. Reaction R09977. No gene is listed for this step.
Step 6: New starting compound: Aminoimidazole ribotide => 4-Amino-2-methyl-5-(phosphooxymethyl)pyrimidine. Aminoimidazole ribotide + S-Adenosyl-L-methionine <=> 4-Amino-2-methyl-5-(phosphooxymethyl)pyrimidine + 5'-Deoxyadenosine + L-Methionine + Formate + CO (R03472, EC 4.1.99.17). Catalysed by phosphomethylpyrimidine synthase: Caka_2692.
Step 7: 4-Amino-2-methyl-5-(phosphooxymethyl)pyrimidine => 4-Amino-5-hydroxymethyl-2-methylpyrimidine diphosphate. ATP + 4-Amino-2-methyl-5-(phosphooxymethyl)pyrimidine <=> ADP + 4-Amino-5-hydroxymethyl-2-methylpyrimidine diphosphate (R04509, EC 2.7.4.7). Catalysed by hydroxymethylpyrimidine/phosphomethylpyrimidine kinase: Caka_2700.
Step 8: 4-Amino-5-hydroxymethyl-2-methylpyrimidine diphosphate + 2-(2-Carboxy-4-methylthiazol-5-yl)ethyl phosphate => Thiamin monophosphate. 4-Amino-5-hydroxymethyl-2-methylpyrimidine diphosphate + 2-(2-Carboxy-4-methylthiazol-5-yl)ethyl phosphate <=> Thiamin monophosphate + Diphosphate + CO2 (R10712, EC 2.5.1.3). Catalysed by thiamine-phosphate pyrophosphorylase: Caka_2694, Caka_2695.
Step 9: Thiamin monophosphate => Thiamin diphosphate. ATP + Thiamin monophosphate <=> ADP + Thiamin diphosphate (R00617, EC 2.7.4.16). Catalysed by thiamine-monophosphate kinase: Caka_1625.

Thiamine salvage pathway, HMP/HET => TMP (module M00899, partly present):
Step 1: 5-(2-Hydroxyethyl)-4-methylthiazole => 4-Methyl-5-(2-phosphooxyethyl)thiazole. Reaction R04448. No gene is listed for this step.
Step 2: New starting compound: 4-Amino-5-hydroxymethyl-2-methylpyrimidine => 4-Amino-2-methyl-5-(phosphooxymethyl)pyrimidine. ATP + 4-Amino-5-hydroxymethyl-2-methylpyrimidine <=> ADP + 4-Amino-2-methyl-5-(phosphooxymethyl)pyrimidine (R03471, EC 2.7.1.49). Catalysed by hydroxymethylpyrimidine/phosphomethylpyrimidine kinase: Caka_2700.
Step 3: 4-Amino-2-methyl-5-(phosphooxymethyl)pyrimidine => 4-Amino-5-hydroxymethyl-2-methylpyrimidine diphosphate. Reaction R04509 (Caka_2700), as in step 7 of module M00127.
Step 4: 4-Amino-5-hydroxymethyl-2-methylpyrimidine diphosphate + 4-Methyl-5-(2-phosphooxyethyl)thiazole => Thiamin monophosphate. 4-Amino-5-hydroxymethyl-2-methylpyrimidine diphosphate + 4-Methyl-5-(2-phosphooxyethyl)thiazole <=> Diphosphate + Thiamin monophosphate (R03223, EC 2.5.1.3). Catalysed by thiamine-phosphate pyrophosphorylase: Caka_2694, Caka_2695.

Further reactions:
* Glycine => Iminoglycine. Glycine + Oxygen <=> Iminoglycine + Hydrogen peroxide (R07463, EC 1.4.3.19). Catalysed by glycine oxidase: Caka_2198.
* Thiamin monophosphate => Thiamine. Thiamin monophosphate + H2O <=> Thiamine + Orthophosphate (R02135, EC 3.1.3.1). Catalysed by alkaline phosphatase: Caka_0924.
* Thiamin diphosphate => Thiamin triphosphate. Thiamin diphosphate + ADP <=> Thiamin triphosphate + AMP (R11319, EC 2.7.4.3). Catalysed by adenylate kinase: Caka_0209.
* D-Glyceraldehyde 3-phosphate + Pyruvate => 1-Deoxy-D-xylulose 5-phosphate. Pyruvate + D-Glyceraldehyde 3-phosphate <=> 1-Deoxy-D-xylulose 5-phosphate + CO2 (R05636, EC 2.2.1.7). Catalysed by 1-deoxy-D-xylulose-5-phosphate synthase: Caka_1052.
* [Enzyme]-cysteine + L-Cysteine => [Enzyme]-S-sulfanylcysteine. [Enzyme]-cysteine + L-Cysteine <=> [Enzyme]-S-sulfanylcysteine + L-Alanine (R07460, EC 2.8.1.7). Catalysed by cysteine desulfurase: Caka_1945.
